Pathway: DNA replication - Schizosaccharomyces pombe (fission yeast)
KEGG pathway spo03030
Organism: Schizosaccharomyces pombe (fission yeast) (Eukaryotes > Fungi > Ascomycetes > Schizosaccharomycetes)
Projected from a reference pathway through KEGG orthologs, so not all of it need apply to this organism.
Class: 09120 Genetic Information Processing > 09124 Replication and repair

A complex network of interacting proteins and enzymes is required for DNA replication. Generally, DNA replication follows a multistep enzymatic pathway. At the DNA replication fork, a DNA helicase (DnaB or MCM complex) precedes the DNA synthetic machinery and unwinds the duplex parental DNA in cooperation with the SSB or RPA. On the leading strand, replication occurs continuously in a 5 to 3 direction, whereas on the lagging strand, DNA replication occurs discontinuously by synthesis and joining of short Okazaki fragments. In prokaryotes, the leading strand replication apparatus consists of a DNA polymerase (pol III core), a sliding clamp (beta), and a clamp loader (gamma delta complex). The DNA primase (DnaG) is needed to form RNA primers. Normally, during replication of the lagging-strand DNA template, an RNA primer is removed either by an RNase H or by the 5 to 3 exonuclease activity of DNA pol I, and the DNA ligase joins the Okazaki fragments. In eukaryotes, three DNA polymerases (alpha, delta, and epsilon) have been identified. DNA primase forms a permanent complex with DNA polymerase alpha. PCNA and RFC function as a clamp and a clamp loader. FEN 1 and RNase H1 remove the RNA from the Okazaki fragments and DNA ligase I joins the DNA.

Genes:
  rnh1 (2540252): putative ribonuclease H Rnh1 [K03469; EC 3.1.26.4]
  ssb1 (2541158): DNA replication factor A subunit Ssb1 [K07466]
  pcn1 (2540020): DNA polymerase delta processivity factor [K04802]
  dna2 (2540148): DNA replication endonuclease-helicase Dna2 [K10742; EC 5.6.2.3, 3.1.-.-]
  rad2 (2543164): FEN-1 endonuclease Rad2 [K04799; EC 3.1.-.-]
  cdc17 (2541849): ATP-dependent DNA ligase Cdc17 [K10747; EC 6.5.1.1, 6.5.1.6, 6.5.1.7]
  pol1 (2543629): DNA polymerase alpha catalytic subunit [K02320; EC 2.7.7.7]
  spb70 (2539135): DNA polymerase alpha B-subunit [K02321]
  spp1 (2543323): DNA primase catalytic subunit Spp1 [K02684; EC 2.7.7.102]
  spp2 (2539933): DNA primase large subunit Spp2 [K02685]
  cdc6 (2540255): DNA polymerase delta catalytic subunit Cdc6 [K02327; EC 2.7.7.7]
  cdc1 (2542083): DNA polymerase delta small subunit Cdc1 [K02328]
  cdc27 (2539627): DNA polymerase delta subunit Cdc27 [K03504]
  cdm1 (2540008): DNA polymerase delta subunit Cdm1 [K03505]
  cdc20 (2540627): DNA polymerase epsilon catalytic subunit Pol2 [K02324; EC 2.7.7.7]
  dpb2 (2541347): DNA polymerase epsilon catalytic subunit B Dpb2 [K02325; EC 2.7.7.7]
  dpb4 (2540966): DNA polymerase epsilon subunit Dpb4 [K02326; EC 2.7.7.7]
  mcm2 (2540620): MCM complex subunit Mcm2 [K02540; EC 5.6.2.3]
  mcm3 (2538838): MCM complex subunit Mcm3 [K02541; EC 5.6.2.3]
  mcm4 (2539164): MCM complex subunit Mcm4/Cdc21 [K02212; EC 5.6.2.3]
  mcm5 (2542477): MCM complex subunit Mcm5 [K02209; EC 5.6.2.3]
  mcm6 (2540784): MCM complex subunit Mcm6 [K02542; EC 5.6.2.3]
  mcm7 (2540630): MCM complex subunit Mcm7 [K02210; EC 5.6.2.3]
  ssb2 (2538781): single-stranded DNA-binding protein Ssb2 [K10739]
  ssb3 (2538775): DNA replication factor A subunit Ssb3 [K10740]
  rfc1 (2540426): DNA replication factor C complex subunit Rfc1 [K10754]
  rfc2 (2541908): DNA replication factor C complex subunit Rfc2 [K10755]
  rfc4 (2542790): putative DNA replication factor C complex subunit Rfc4 [K10755]
  rfc3 (2541493): DNA replication factor C complex subunit Rfc3 [K10756]
  rfc5 (2540215): putative DNA replication factor C complex subunit Rfc5 [K10756]
  rnh201 (2541542): putative ribonuclease H2 complex subunit Rnh201 [K10743; EC 3.1.26.4]
  rnh202 (2539891): putative ribonuclease H2 complex subunit [K10744]
  rnh203 (2543211): putative ribonuclease H2 complex subunit [K10745]

References:
  Stillman B. Smart machines at the DNA replication fork. Cell 78:725-8 (1994) PMID:8087839
  Waga S and Stillman B. The DNA replication fork in eukaryotic cells. Annu Rev Biochem 67:721-51 (1998) PMID:9759502
